MapMan bin: Cellular respiration > oxidative phosphorylation > NADH dehydrogenase complex > non-core modules > component NDUFC1
Species: Triticum dicoccoides
Database: MapMan bin assignment (PLAZA 5.0)
Identifier: 2.4.1.4.6
Parent bin: Cellular respiration > oxidative phosphorylation > NADH dehydrogenase complex > non-core modules

Genes assigned to this bin (2):
- LOC119302925 (uncharacterized LOC119302925)
- LOC119311607 (uncharacterized LOC119311607)
